MapMan bin: RNA processing > pre-mRNA splicing > spliceosome-associated non-snRNP MOS4-associated complex (MAC) > associated components > component CRN/MAC10
Species: Oryza sativa Kitaake
Database: MapMan bin assignment (PLAZA 5.0)
Identifier: 16.2.5.2.6
Parent bin: RNA processing > pre-mRNA splicing > spliceosome-associated non-snRNP MOS4-associated complex (MAC) > associated components

Genes assigned to this bin (3):
- OsKitaake05g098700
- OsKitaake06g171700
- OsKitaake10g056750
